EMBL GEMs Anaerosporomusa subterranea RU4: Fatty Acid Degradation
Organism: Anaerosporomusa subterranea RU4
3 reactions and 5 genes.
The model file names no subsystems; reactions are grouped by the subsystem or pathway that their identifiers have in BiGG, VMH, KEGG or MetaCyc, so a group may be only a fragment of its pathway.

reaction | equation | compartment | EC | gene rule | PMID
Acyl-CoA dehydrogenase (butanoyl-CoA) | Crotonoyl-CoA + H+ + NADH -> Butanoyl-CoA + NAD+ | cytosol | 1.3.99.2 | WP_066238475.1 or WP_066245369.1 or WP_066245660.1 | -
Acyl-CoA dehydrogenase (hexanoyl-CoA) | H+ + Trans-Hex-2-enoyl-CoA + NADH -> Hexanoyl-CoA (n-C6:0CoA) + NAD+ | cytosol | 1.3.1.44 | WP_066238475.1 or WP_066245369.1 | -
Fatty acid  CoA ligase  tetradecanoate | ATP + CoA + Tetradecanoate (n-C14:0) -> AMP + Diphosphate + Tetradecanoyl-CoA (n-C14:0CoA) | cytosol | - | WP_066236766.1 or WP_066244471.1 | -

Genes: WP_066238475.1, WP_066245369.1, WP_066245660.1, WP_066236766.1, WP_066244471.1